A KEGG organism pathway
Organism: Citrobacter tructae (Prokaryotes > Bacteria > Enterobacteria > Citrobacter)
Derived from the reference map by orthology, which does not show that the pathway is active here.
Only part of this genome's gene assignments is listed here.

## Reactions
  L-Glutamate => L-Glutamyl 5-phosphate. ATP + L-Glutamate <=> ADP + L-Glutamyl 5-phosphate (R00239, EC 2.7.2.11). Catalysed by glutamate 5-kinase: proB (E4Z61_12155).
  L-Glutamyl 5-phosphate => L-Glutamate 5-semialdehyde. L-Glutamate 5-semialdehyde + Orthophosphate + NADP+ <=> L-Glutamyl 5-phosphate + NADPH + H+ (R03313, EC 1.2.1.41). Catalysed by glutamate-5-semialdehyde dehydrogenase: proA (E4Z61_12150).

This pathway is Carbapenem biosynthesis - Citrobacter tructae.
KEGG pathway citz00332
Class: Metabolism > Biosynthesis of other secondary metabolites
